AMP biosynthesis via salvage pathway in Segatella baroniae F0067

Class: Purine metabolism. Proteins placed by automatic annotation (unreviewed entries).

Sub-pathway: AMP from ADP
Step 1 of 1: adenylate kinase (EC 2.7.4.3). Genes: adk (HMPREF9135_0218, U2QEK1)
  AMP + ATP = 2 ADP [RHEA:12973]

Sub-pathway: AMP from adenine
Step 1 of 1: adenine phosphoribosyltransferase (EC 2.4.2.7). Genes: apt (HMPREF9135_1055, U2P335)
  AMP + diphosphate = 5-phospho-alpha-D-ribose 1-diphosphate + adenine [RHEA:16609]
